# Coenzyme metabolism > chlorophyll metabolism > chlorophyll homeostasis

Organism: Phyllostachys edulis
Source: MapMan bin assignment (PLAZA 5.0)

Coenzyme metabolism > chlorophyll metabolism > chlorophyll homeostasis > regulatory factor (BCM) (2):
- PH02Gene35991
- PH02Gene42285

Identifier: 7.13.3
Parent bin: Coenzyme metabolism > chlorophyll metabolism
Child terms with annotated genes: Coenzyme metabolism > chlorophyll metabolism > chlorophyll homeostasis > regulatory factor (BCM) (2)
